One subsystem of EMBL GEMs Lysobacter concretionis Ko07 DSM 16239, a genome-scale metabolic model of Lysobacter concretionis Ko07 DSM 16239: 9 reactions and 11 genes.
The model file names no subsystems; reactions are grouped by the subsystem or pathway that their identifiers have in BiGG, VMH, KEGG or MetaCyc, so a group may be only a fragment of its pathway.

reaction | equation | compartment | EC | gene rule | PMID
Alkaline phosphatase  Dihydroneopterin | 2-Amino-4-hydroxy-6-(erythro-1,2,3-trihydroxypropyl)dihydropteridine triphosphate + 3 H2O => Dihydroneopterin + 2 H+ + 3 Phosphate | cytosol | 3.1.3.1 | WP_084105376.1 | -
Glycolaldehyde dehydrogenase | Glycolaldehyde + H2O + NAD+ => Glycolate + 2 H+ + NADH | cytosol | 1.2.1.21 | WP_036193396.1 | -
Glycine Cleavage System | Glycine + NAD+ + 5,6,7,8-Tetrahydrofolate => CO2 + 5,10-Methylenetetrahydrofolate + NADH + Ammonium | cytosol | 2.1.2.10 | WP_036192734.1 and WP_036194108.1 and WP_036194109.1 and WP_036194984.1 | -
Methylenetetrahydrofolate dehydrogenase (NADP) | 5,10-Methylenetetrahydrofolate + NADP+ <=> 5,10-Methenyltetrahydrofolate + NADPH | cytosol | 1.5.1.5 | WP_036193729.1 | -
Methenyltetrahydrofolate cyclohydrolase | H2O + 5,10-Methenyltetrahydrofolate <=> 10-Formyltetrahydrofolate + H+ | cytosol | 3.5.4.9 | WP_036193729.1 | -
Tetrahydrofolate aminomethyltransferase | H2O + 5,10-Methenyltetrahydrofolate => 5-Formyltetrahydrofolate + H+ | cytosol | 2.1.2.10 | WP_036191929.1 | -
Aminomethyltransferase | 5-Formyltetrahydrofolate + H+ => H2O + 5,10-Methenyltetrahydrofolate | cytosol | 2.1.2.10 | WP_036194317.1 | -
Methylenetetrahydrofolate dehydrogenase  NAD | 5,10-Methylenetetrahydrofolate + NAD+ => 5,10-Methenyltetrahydrofolate + NADH | cytosol | 1.5.1.15 | WP_036193499.1 | -
5 10 methylenetetrahydrofolatereductase  NADPH | 2 H+ + 5,10-Methylenetetrahydrofolate + NADPH => 5-Methyltetrahydrofolate + NADP+ | cytosol | 1.5.1.20 | WP_036194128.1 | -

Genes: WP_084105376.1, WP_036194317.1, WP_036193396.1, WP_036192734.1, WP_036194108.1, WP_036194109.1, WP_036194984.1, WP_036193729.1, WP_036193499.1, WP_036194128.1, WP_036191929.1

Subsystem: Folate Metabolism